AGORA2 Campylobacter showae RM3277: Purine synthesis
Organism: Campylobacter showae RM3277
11 reactions and 13 genes.

1. adenylsuccinate lyase, EC 4.3.2.2
   N6-(1,2-Dicarboxyethyl)-AMP ⇌ AMP + Fumarate  (cytosol)
   Genes: (CAMSH0001_RS10010 or CSHOW_RS05170 or purB) or (purB or CSHOW_RS05170 or CAMSH0001_RS10010)

2. adenylosuccinate lyase, EC 4.3.2.2
   (S)-2-[5-Amino-1-(5-phospho-D-ribosyl)imidazole-4-carboxamido]succinate ⇌ 5-Amino-1-(5-Phospho-D-ribosyl)imidazole-4-carboxamide + Fumarate  (cytosol)
   Genes: (purB or CSHOW_RS05170 or CAMSH0001_RS10010) or (purB or CSHOW_RS05170 or CAMSH0001_RS10010)

3. Phosphoribosylaminoimidazolecarboxamide Formyltransferase, EC 2.1.2.3
   10-Formyltetrahydrofolate + 5-Amino-1-(5-Phospho-D-ribosyl)imidazole-4-carboxamide ⇌ 5-Formamido-1-(5-phospho-D-ribosyl)imidazole-4-carboxamide + 5,6,7,8-Tetrahydrofolate  (cytosol)
   Genes: 553219.3.305_12.peg

4. IMP Cyclohydrolase, EC 2.1.2.3, 3.5.4.10
   H2O + IMP ⇌ 5-Formamido-1-(5-phospho-D-ribosyl)imidazole-4-carboxamide  (cytosol)
   Genes: 553219.3.305_12.peg

5. Glutamine Phosphoribosyldiphosphate Amidotransferase, EC 2.4.2.14
   L-glutamine + H2O + 5-Phospho-alpha-D-ribose 1-diphosphate → L-glutamate + Diphosphate + 5-Phospho-beta-D-ribosylamine  (cytosol)
   Genes: 553219.3.1758.peg

6. phosphoribosylglycinamide synthetase, EC 6.3.4.13
   ATP + Glycine + 5-Phospho-beta-D-ribosylamine → ADP + N1-(5-Phospho-D-ribosyl)glycinamide + H+ + phosphate  (cytosol)
   Genes: 553219.3.1109.peg

7. phosphoribosylglycinamide formyltransferase, irreversible, EC 2.1.2.2
   10-Formyltetrahydrofolate + N1-(5-Phospho-D-ribosyl)glycinamide → N2-Formyl-N1-(5-phospho-D-ribosyl)glycinamide + H+ + 5,6,7,8-Tetrahydrofolate  (cytosol)
   Genes: 553219.3.1825_3.peg

8. Phosphoribosylformylglycinamidine Synthase, EC 6.3.5.3
   ATP + N2-Formyl-N1-(5-phospho-D-ribosyl)glycinamide + L-glutamine + H2O → ADP + 2-(Formamido)-N1-(5-phospho-D-ribosyl)acetamidine + L-glutamate + H+ + phosphate  (cytosol)
   Genes: 553219.3.301_5.peg or 553219.3.870_7.peg or 553219.3.871_6.peg

9. phosphoribosylaminoimidazole synthase, EC 6.3.3.1
   ATP + 2-(Formamido)-N1-(5-phospho-D-ribosyl)acetamidine → ADP + 5-amino-1-(5-phospho-D-ribosyl)imidazole + 2 H+ + phosphate  (cytosol)
   Genes: 553219.3.2265_8.peg

10. Phosphoribosylaminoimidazole carboxylase, EC 4.1.1.21
   5-amino-1-(5-phospho-D-ribosyl)imidazole + ATP + Bicarbonate → 5-amino-1-(5-phospho-D-ribosyl)imidazole-4-carboxylate + ADP + H+ + phosphate  (cytosol)
   Genes: 553219.3.35_22.peg

11. phosphoribosylaminoimidazolesuccinocarboxamide synthase, EC 6.3.2.6
   5-amino-1-(5-phospho-D-ribosyl)imidazole-4-carboxylate + L-aspartate + ATP → (S)-2-[5-Amino-1-(5-phospho-D-ribosyl)imidazole-4-carboxamido]succinate + ADP + H+ + phosphate  (cytosol)
   Genes: 553219.3.869_10.peg

Genes: CAMSH0001_RS10010, CSHOW_RS05170, purB, 553219.3.305_12.peg, 553219.3.35_22.peg, 553219.3.1825_3.peg, 553219.3.1758.peg, 553219.3.1109.peg, 553219.3.2265_8.peg, 553219.3.869_10.peg, 553219.3.301_5.peg, 553219.3.870_7.peg, 553219.3.871_6.peg